Organism: Roseovarius marisflavi. Proteins placed by automatic annotation (unreviewed entries).

Sub-pathway: AMP from ADP
Step 1 of 1: adenylate kinase (EC 2.7.4.3). Genes: adk (SAMN05444414_10718, A0A1M6YKS1), adk (SAMN05444414_12228, A0A1M7C0K2)
  AMP + ATP = 2 ADP [RHEA:12973]

Sub-pathway: AMP from adenine
Step 1 of 1: adenine phosphoribosyltransferase (EC 2.4.2.7). Genes: apt (SAMN05444414_11836, A0A1M7BGR5)
  AMP + diphosphate = 5-phospho-alpha-D-ribose 1-diphosphate + adenine [RHEA:16609]

Pathway: AMP biosynthesis via salvage pathway (purine metabolism) in Roseovarius marisflavi.
